EMBL GEMs Cohaesibacter marisflavi CGMCC 1 9157: Propanoate metabolism
Organism: Cohaesibacter marisflavi CGMCC 1 9157
3 reactions and 2 genes.
The model file names no subsystems; reactions are grouped by the subsystem or pathway that their identifiers have in BiGG, VMH, KEGG or MetaCyc, so a group may be only a fragment of its pathway.

1. Acetyl-CoA synthase (propionate), EC 6.2.1.17
   ATP + Coenzyme A + Propionate (n-C3:0) -> AMP + Propanoyl-CoA + Diphosphate  (cytosol)
   Genes: WP_090073236.1

2. Propionyl-CoA carboxylase, EC 6.4.1.3
   ATP + Bicarbonate + Propanoyl-CoA -> ADP + H+ + (S)-Methylmalonyl-CoA + Phosphate  (cytosol)

3. (S)-Methylmalonate semialdehyde:NAD+ oxidoreductase (CoA-propanoylating), EC 1.2.1.27
   Coenzyme A + Nicotinamide adenine dinucleotide + (S)-Methylmalonate semialdehyde -> CO2 + Nicotinamide adenine dinucleotide - reduced + Propanoyl-CoA  (cytosol)
   Genes: WP_090068535.1